Sucrose metabolism in Anaerobranca californiensis DSM 14826

Class: Glycan biosynthesis. Proteins placed by automatic annotation (unreviewed entries).

Other members. Genes: SAMN02745227_00914 (A0A1M6MVI5)
